# Protein homeostasis > ubiquitin-proteasome system > N-degron pathways > Ac/N-degron pathway

Organism: Asparagus officinalis
Source: MapMan bin assignment (PLAZA 5.0)

Protein homeostasis > ubiquitin-proteasome system > N-degron pathways > Ac/N-degron pathway > Doa10 E3 ubiquitin ligase complex (4):
evm.TU.AsparagusV1_05.170.V1.1, evm.TU.AsparagusV1_05.3253.V1.1, evm.TU.AsparagusV1_06.319.V1.1, evm.TU.AsparagusV1_Unassigned.826.V1.1

Identifier: 19.2.1.1
Parent bin: Protein homeostasis > ubiquitin-proteasome system > N-degron pathways
Child terms with annotated genes: Protein homeostasis > ubiquitin-proteasome system > N-degron pathways > Ac/N-degron pathway > Doa10 E3 ubiquitin ligase complex (4)
